Organism: Stenotrophomonas ginsengisoli. Proteins placed by automatic annotation (unreviewed entries).

Sub-pathway: N(2)-acetyl-L-ornithine from L-glutamate
Step 2 of 4: acetylglutamate kinase (EC 2.7.2.8). Genes: ABB30_02080 (A0A0R0DJD7)
  N-acetyl-L-glutamate + ATP = N-acetyl-L-glutamyl 5-phosphate + ADP [RHEA:14629]
Step 3 of 4: N-acetyl-gamma-glutamyl-phosphate reductase (EC 1.2.1.38). Genes: argC (ABB30_02070, A0A0R0DB13)
  N-acetyl-L-glutamate 5-semialdehyde + phosphate + NADP(+) = N-acetyl-L-glutamyl 5-phosphate + NADPH + H(+) [RHEA:21588]
Step 4 of 4: acetylornithine transaminase (EC 2.6.1.11). Genes: argD (ABB30_03435, A0A0R0DJX0)
  N(2)-acetyl-L-ornithine + 2-oxoglutarate = N-acetyl-L-glutamate 5-semialdehyde + L-glutamate [RHEA:18049]

Sub-pathway: carbamoyl phosphate from bicarbonate
Step 1 of 1: carbamoyl-phosphate synthase (glutamine-hydrolyzing) (EC 6.3.5.5). Genes: carA (ABB30_02820, A0A0R0D9N5)
  hydrogencarbonate + L-glutamine + 2 ATP + H2O = carbamoyl phosphate + L-glutamate + 2 ADP + phosphate + 2 H(+) [RHEA:18633]
  L-glutamine + H2O = L-glutamate + NH4(+) [RHEA:15889]
Step 1 of 1: carbamoyl-phosphate synthase (glutamine-hydrolyzing) (EC 6.3.5.5); carbamoyl-phosphate synthase (ammonia) (EC 6.3.4.16). Genes: carB (ABB30_02815, A0A0R0DLH2)
  hydrogencarbonate + L-glutamine + 2 ATP + H2O = carbamoyl phosphate + L-glutamate + 2 ADP + phosphate + 2 H(+) [RHEA:18633]
  hydrogencarbonate + NH4(+) + 2 ATP = carbamoyl phosphate + 2 ADP + phosphate + 2 H(+) [RHEA:18029]

Sub-pathway: L-arginine from L-ornithine and carbamoyl phosphate
Step 2 of 3: argininosuccinate synthase (EC 6.3.4.5). Genes: argG (ABB30_02090, A0A0R0DLF5)
  L-citrulline + L-aspartate + ATP = 2-(N(omega)-L-arginino)succinate + AMP + diphosphate + H(+) [RHEA:10932]
Step 3 of 3: argininosuccinate lyase (EC 4.3.2.1). Genes: argH (ABB30_02065, A0A0R0D9A7)
  2-(N(omega)-L-arginino)succinate = fumarate + L-arginine [RHEA:24020]

Not placed at a step:
Member: N-acetylornithine carbamoyltransferase (EC 2.1.3.9). Genes: argF' (ABB30_02095, A0A0R0DMQ4)
  N(2)-acetyl-L-ornithine + carbamoyl phosphate = N(2)-acetyl-L-citrulline + phosphate + H(+) [RHEA:18609]
Member. Genes: argE' (ABB30_02085, A0A0R0DMA6)
  N(2)-acetyl-L-citrulline + H2O = L-citrulline + acetate [RHEA:61092]

Pathway: L-arginine biosynthesis (amino-acid biosynthesis) in Stenotrophomonas ginsengisoli.
